(S)-3-hydroxy-3-methylglutaryl-CoA degradation in Ursus americanus

Class: Metabolic intermediate metabolism. Proteins placed by automatic annotation (unreviewed entries).

Sub-pathway: acetoacetate from (S)-3-hydroxy-3-methylglutaryl-CoA
Step 1 of 1: hydroxymethylglutaryl-CoA lyase (EC 4.1.3.4). Genes: HMGCLL1 (A0A452QFN9), HMGCL (A0A452QYD7)
  (3S)-3-hydroxy-3-methylglutaryl-CoA = acetoacetate + acetyl-CoA [RHEA:24404]
